MapMan bin: Redox homeostasis > enzymatic reactive oxygen species scavengers > superoxide dismutase activities > iron superoxide dismutase
Species: Arabidopsis thaliana
Database: MapMan bin assignment (Mercator4 X4, Ensembl Plants 39)
Identifier: 10.2.2.1
Parent bin: Redox homeostasis > enzymatic reactive oxygen species scavengers > superoxide dismutase activities

Genes assigned to this bin (3):
- FSD1 (Fe superoxide dismutase 1)
- FSD2 (Fe superoxide dismutase 2)
- FSD3 (Fe superoxide dismutase 3)
